Flagellar assembly - Brevundimonas naejangsanensis
KEGG pathway bne02040
Organism: Brevundimonas naejangsanensis (Prokaryotes > Bacteria > Alphaproteobacteria > Brevundimonas)
Derived from the reference map by orthology, which does not show that the pathway is active here.
Class: Cellular Processes > Cell motility

Genes
DA69_09430: flagellar hook-basal body complex protein FliE [K02408]
DA69_01835: flagellar M-ring protein FliF [K02409]
DA69_01840: flagellar motor switch protein FliG [K02410]
DA69_01845: flagellar assembly protein FlbE [K02411]
DA69_09250: flagellar protein export ATPase FliI [K02412; EC 7.4.2.8]
DA69_09255: flagellar export protein FliJ [K02413]
DA69_08265: flagellar hook length determination protein [K02414]
DA69_01480: flagellar basal body protein FliL [K02415]
DA69_01485: flagellar motor switch protein FliM [K02416]
DA69_07920: hypothetical protein [K02417]
DA69_01850: flagellar motor switch protein FliN [K02417]
DA69_09445: hypothetical protein [K02418]
DA69_09450: flagellar biosynthetic protein FliP [K02419]
DA69_09410: flagellar biosynthetic protein FliQ [K02420]
DA69_09405: flagellar biosynthetic protein FliR [K02421]
DA69_01865: flagellar biosynthesis protein FlhA [K02400]
DA69_09400: flagellar biosynthesis protein FlhB [K02401]
DA69_01465: flagella basal body P-ring formation protein FlgA [K02386]
DA69_09440: flagellar biosynthesis protein FlgB [K02387]
DA69_09435: flagellar basal body rod protein FlgC [K02388]
DA69_08270: flagellar hook capping protein [K02389]
DA69_08275: transposase [K02390]
DA69_01475: flagellar basal-body rod protein FlgF [K02391]
DA69_01470: flagellar basal-body rod protein FlgG [K02392]
DA69_01460: flagellar basal body L-ring protein [K02393]
flgI (DA69_05335): flagellar biosynthesis protein FlgA [K02394]
DA69_05330: rod-binding protein [K02395]
DA69_08260: flagellar hook-associated protein FlgK [K02396]
DA69_08255: hypothetical protein [K02397]
DA69_07020: flagellin [K02406]
DA69_07030: flagellin [K02406]
DA69_00400: flagellar motor stator protein MotA [K02556]
DA69_06460: chemotaxis protein MotB [K02557]
DA69_09945: RNA polymerase sigma factor RpoD [K03086]
DA69_00185: RNA polymerase sigma-54 factor [K03092]
DA69_01855: sigma-54-dependent Fis family transcriptional regulator [K10943]
